Organism: Epilithonimonas xixisoli. Proteins placed by automatic annotation (unreviewed entries).

Member: aldose 1-epimerase (EC 5.1.3.3). Genes: B0I22_1037 (A0A4R8IA30), B0I22_0883 (A0A4R8IAP8)
  alpha-D-glucose = beta-D-glucose [RHEA:10264]

Pathway: hexose metabolism (carbohydrate metabolism) in Epilithonimonas xixisoli.
